MapMan bin: Protein homeostasis > ubiquitin-proteasome system > N-degron pathways > Arg/N-degron pathway > N-terminal modification > cysteine oxidase (PCO)
Species: Chenopodium quinoa
Database: MapMan bin assignment (MapMan store resource 546)
Identifier: 19.2.1.2.1.1
Parent bin: Protein homeostasis > ubiquitin-proteasome system > N-degron pathways > Arg/N-degron pathway > N-terminal modification

Genes assigned to this bin (10):
- aur62008427-ra
- aur62021666-ra
- aur62021668-ra
- aur62027693-ra
- aur62029902-ra
- aur62031221-ra
- aur62031629-ra
- aur62038436-ra
- aur62038864-ra
- aur62041182-ra
